A KEGG organism pathway
Organism: Aspergillus clavatus (Eukaryotes > Fungi > Ascomycetes > Eurotiomycetes)
Genes are placed on KEGG's reference pathway by orthology. The organism may not use every step.

## Reaction sequence 1
(1) Pimeloyl-[acyl-carrier protein] => 8-Amino-7-oxononanoate. Pimeloyl-[acyl-carrier protein] + L-Alanine <=> 8-Amino-7-oxononanoate + Acyl-carrier protein + CO2 (R10124, EC 2.3.1.47). Catalysed by 8-amino-7-oxononanoate synthase: ACLA_032410, ACLA_043430, ACLA_096910.
(2) New starting compound: Pimeloyl-CoA => 8-Amino-7-oxononanoate. Pimeloyl-CoA + L-Alanine <=> 8-Amino-7-oxononanoate + CoA + CO2 (R03210, EC 2.3.1.47). Catalysed by 8-amino-7-oxononanoate synthase: ACLA_032410, ACLA_043430, ACLA_096910.
(3) 8-Amino-7-oxononanoate => 7,8-Diaminononanoate. S-Adenosyl-L-methionine + 8-Amino-7-oxononanoate <=> S-Adenosyl-4-methylthio-2-oxobutanoate + 7,8-Diaminononanoate (R03231, EC 2.6.1.62). Catalysed by bifunctional dethiobiotin synthetase / spermidine---8-amino-7-oxononanoate transaminase: ACLA_096920.
(4) 7,8-Diaminononanoate => Dethiobiotin. ATP + 7,8-Diaminononanoate + CO2 <=> ADP + Orthophosphate + Dethiobiotin (R03182, EC 6.3.3.3). Catalysed by bifunctional dethiobiotin synthetase / spermidine---8-amino-7-oxononanoate transaminase: ACLA_096920.
(5) Dethiobiotin => Biotin. Dethiobiotin + Sulfur donor + 2 S-Adenosyl-L-methionine + 2 e- + 2 H+ <=> Biotin + 2 L-Methionine + 2 5'-Deoxyadenosine (R01078, EC 2.8.1.6). Catalysed by biotin synthase: ACLA_096930.

## Further reactions
  Malonyl-[acp] methyl ester => 3-Ketoglutaryl-[acp] methyl ester. Malonyl-[acp] methyl ester + Malonyl-[acyl-carrier protein] <=> 3-Ketoglutaryl-[acp] methyl ester + CO2 + Acyl-carrier protein (R10115, EC 2.3.1.179). Catalysed by 3-oxoacyl-[acyl-carrier-protein] synthase II: ACLA_068580.
  3-Ketoglutaryl-[acp] methyl ester => 3-Hydroxyglutaryl-[acp] methyl ester. 3-Ketoglutaryl-[acp] methyl ester + NADPH + H+ <=> 3-Hydroxyglutaryl-[acp] methyl ester + NADP+ (R10116, EC 1.1.1.100). Catalysed by 3-oxoacyl-[acyl-carrier protein] reductase: ACLA_006690, ACLA_021040, ACLA_038440, ACLA_043650, ACLA_076470.
  Glutaryl-[acp] methyl ester => 3-Ketopimeloyl-[acp] methyl ester. Glutaryl-[acp] methyl ester + Malonyl-[acyl-carrier protein] <=> 3-Ketopimeloyl-[acp] methyl ester + CO2 + Acyl-carrier protein (R10119, EC 2.3.1.179). Catalysed by 3-oxoacyl-[acyl-carrier-protein] synthase II: ACLA_068580.
  3-Ketopimeloyl-[acp] methyl ester => 3-Hydroxypimeloyl-[acp] methyl ester. 3-Ketopimeloyl-[acp] methyl ester + NADPH + H+ <=> 3-Hydroxypimeloyl-[acp] methyl ester + NADP+ (R10120, EC 1.1.1.100). Catalysed by 3-oxoacyl-[acyl-carrier protein] reductase: ACLA_006690, ACLA_021040, ACLA_038440, ACLA_043650, ACLA_076470.
  8-Amino-7-(carboxyamino)nonanoate => Dethiobiotin. 8-Amino-7-(carboxyamino)nonanoate + ATP <=> Dethiobiotin + ADP + Orthophosphate (R12934, EC 6.3.3.3). Catalysed by bifunctional dethiobiotin synthetase / spermidine---8-amino-7-oxononanoate transaminase: ACLA_096920.
  8-Amino-7-oxononanoate => 7,8-Diaminononanoate. Spermidine + 8-Amino-7-oxononanoate <=> N-(3-Aminopropyl)-4-aminobutanal + 7,8-Diaminononanoate (R13517, EC 2.6.1.127). Catalysed by bifunctional dethiobiotin synthetase / spermidine---8-amino-7-oxononanoate transaminase: ACLA_096920.
  Biotin => Biotinyl-5'-AMP. ATP + Biotin <=> Diphosphate + Biotinyl-5'-AMP (R01074, EC 6.3.4.10, 6.3.4.11, 6.3.4.15, 6.3.4.9). Catalysed by biotin---protein ligase: ACLA_081340.
  Biotinyl-5'-AMP => Holo-[carboxylase]. Biotinyl-5'-AMP + Apo-[carboxylase] <=> AMP + Holo-[carboxylase] (R05145, EC 6.3.4.10, 6.3.4.11, 6.3.4.15, 6.3.4.9). Catalysed by biotin---protein ligase: ACLA_081340.

The pathway described above: Biotin metabolism - Aspergillus clavatus
KEGG pathway act00780
Class: Metabolism > Metabolism of cofactors and vitamins

## Modules complete in this genome
  Biotin biosynthesis, pimeloyl-ACP/CoA => biotin (M00123)
